Organism: Sulfurimonas lithotrophica. Proteins placed by automatic annotation (unreviewed entries).

Sub-pathway: N(2)-acetyl-L-ornithine from L-glutamate
Step 1 of 4: amino-acid N-acetyltransferase (EC 2.3.1.1); glutamate N-acetyltransferase (EC 2.3.1.35). Genes: argJ (FJR48_08670, A0A5P8P2J6)
  L-glutamate + acetyl-CoA = N-acetyl-L-glutamate + CoA + H(+) [RHEA:24292]
  N(2)-acetyl-L-ornithine + L-glutamate = N-acetyl-L-glutamate + L-ornithine [RHEA:15349]
Step 2 of 4: acetylglutamate kinase (EC 2.7.2.8). Genes: argB (FJR48_07125, A0A5P8P1H8)
  N-acetyl-L-glutamate + ATP = N-acetyl-L-glutamyl 5-phosphate + ADP [RHEA:14629]
Step 3 of 4: N-acetyl-gamma-glutamyl-phosphate reductase (EC 1.2.1.38). Genes: argC (FJR48_08425, A0A5P8P4C6)
  N-acetyl-L-glutamate 5-semialdehyde + phosphate + NADP(+) = N-acetyl-L-glutamyl 5-phosphate + NADPH + H(+) [RHEA:21588]

Sub-pathway: carbamoyl phosphate from bicarbonate
Step 1 of 1: carbamoyl-phosphate synthase (glutamine-hydrolyzing) (EC 6.3.5.5). Genes: carA (FJR48_11320, A0A5P8P4F9)
  hydrogencarbonate + L-glutamine + 2 ATP + H2O = carbamoyl phosphate + L-glutamate + 2 ADP + phosphate + 2 H(+) [RHEA:18633]
  L-glutamine + H2O = L-glutamate + NH4(+) [RHEA:15889]
Step 1 of 1: carbamoyl-phosphate synthase (glutamine-hydrolyzing) (EC 6.3.5.5); carbamoyl-phosphate synthase (ammonia) (EC 6.3.4.16). Genes: carB (FJR48_03905, A0A5P8NZN8)
  hydrogencarbonate + L-glutamine + 2 ATP + H2O = carbamoyl phosphate + L-glutamate + 2 ADP + phosphate + 2 H(+) [RHEA:18633]
  hydrogencarbonate + NH4(+) + 2 ATP = carbamoyl phosphate + 2 ADP + phosphate + 2 H(+) [RHEA:18029]

Sub-pathway: L-arginine from L-ornithine and carbamoyl phosphate
Step 2 of 3: argininosuccinate synthase (EC 6.3.4.5). Genes: argG (FJR48_04535, A0A5P8P0A6)
  L-citrulline + L-aspartate + ATP = 2-(N(omega)-L-arginino)succinate + AMP + diphosphate + H(+) [RHEA:10932]
Step 3 of 3: argininosuccinate lyase (EC 4.3.2.1). Genes: argH (FJR48_04990, A0A5P8P098)
  2-(N(omega)-L-arginino)succinate = fumarate + L-arginine [RHEA:24020]

Pathway: L-arginine biosynthesis (amino-acid biosynthesis) in Sulfurimonas lithotrophica.
